AGORA2 Clostridium baratii ERR1022470: NAD metabolism
Organism: Clostridium baratii ERR1022470
10 reactions and 8 genes.

1. NAD Kinase (NADK), EC 2.7.1.23
   ATP + NAD+ => ADP + H+ + NADP+  (cytosol)
   Genes: ERR1022470.contigs.RAST.CDS.2518

2. NAD kinase (dTTP) (NADK2), EC 2.7.1.23
   dTTP + NAD+ => dTDP + H+ + NADP+  (cytosol)
   Genes: ERR1022470.contigs.RAST.CDS.2518

3. Purine-Nucleoside Phosphorylase (PNP), EC 2.4.2.-, 2.4.2.1
   phosphate + N-Ribosylnicotinamide <=> H+ + Nicotinamide + alpha-D-Ribose 1-phosphate  (cytosol)
   Genes: ERR1022470.contigs.RAST.CDS.899 or ERR1022470.contigs.RAST.CDS.653

4. nicotinamidase (NNAM), EC 3.5.1.19
   H2O + Nicotinamide => Nicotinate + Ammonium  (cytosol)
   Genes: ERR1022470.contigs.RAST.CDS.962

5. NAPRTase (NAPRT), EC 2.4.2.11
   H+ + Nicotinate + 5-Phospho-alpha-D-ribose 1-diphosphate => Nicotinate D-ribonucleotide + Diphosphate  (cytosol)
   Genes: ERR1022470.contigs.RAST.CDS.1989

6. Nicotinate-Nucleotide Adenylyltransferase (NNATr), EC 2.7.7.1, 2.7.7.18
   ATP + H+ + Nicotinate D-ribonucleotide => Deamino-NAD+ + Diphosphate  (cytosol)
   Genes: ERR1022470.contigs.RAST.CDS.2392

7. NAD synthase (nh3) (NADS1), EC 6.3.1.5, 6.3.5.1
   ATP + Deamino-NAD+ + Ammonium => AMP + H+ + NAD+ + Diphosphate  (cytosol)
   Genes: ERR1022470.contigs.RAST.CDS.1815

8. NAD Synthase (Glutamine-Hydrolysing) (NADS2), EC 6.3.5.1
   ATP + Deamino-NAD+ + L-glutamine + H2O => AMP + L-glutamate + H+ + NAD+ + Diphosphate  (cytosol)
   Genes: ERR1022470.contigs.RAST.CDS.1815

9. Nicotinate-nucleotide dimethylbenzimidazole phosphoribosyltransferase (NNDMBRT), EC 2.4.2.21
   5,6-Dimethylbenzimidazole + Nicotinate D-ribonucleotide => N1-(5-Phospho-alpha-D-ribosyl)-5,6-dimethylbenzimidazole + H+ + Nicotinate  (cytosol)
   Genes: ERR1022470.contigs.RAST.CDS.1400

10. nucleotide phosphatase (NP1_r), EC 2.4.2.1
   H+ + Nicotinate + alpha-D-Ribose 1-phosphate <=> Nicotinate D-ribonucleoside + phosphate  (cytosol)
   Genes: ERR1022470.contigs.RAST.CDS.899 or ERR1022470.contigs.RAST.CDS.653